Organism: Thamnophis sirtalis. Proteins placed by automatic annotation (unreviewed entries).

Member: hyaluronan synthase (EC 2.4.1.212). Genes: HAS2 (A0A6I9Z0A4)
  N-acetyl-beta-D-glucosaminyl-(1->4)-[hyaluronan](n) + UDP-alpha-D-glucuronate = [hyaluronan](n+1) + UDP + H(+) [RHEA:12528]
  [hyaluronan](n) + UDP-N-acetyl-alpha-D-glucosamine = N-acetyl-beta-D-glucosaminyl-(1->4)-[hyaluronan](n) + UDP + H(+) [RHEA:20465]

Pathway: hyaluronan biosynthesis (glycan biosynthesis) in Thamnophis sirtalis.
